Organism: Cucumis sativus L.
Source: MapMan bin assignment (PLAZA 5.0)

Genes assigned to this bin (2):
- CsaV3_1G014600
- CsaV3_6G040490

MapMan bin: RNA processing > pre-mRNA splicing > spliceosome-associated non-snRNP MOS4-associated complex (MAC) > associated components > component Bud31
Identifier: 16.2.5.2.9
Parent bin: RNA processing > pre-mRNA splicing > spliceosome-associated non-snRNP MOS4-associated complex (MAC) > associated components
